divinyl ether biosynthesis I

Organism: Zea mays P39
Source: MaizeGDB_E2P2_P39 E2P2 pathway table (computationally predicted pathway/genome database)

Identifier: PWY-5406
Synonyms: divinyl ether biosynthesis I,9-lipoxygenase and divinyl ether synthase pathway,9-LOX and DES pathway; colneleate biosynthesis; colnelenate biosynthesis
Pathway class: Divinyl Ether Biosynthesis; Metabolic Clusters
Expected taxonomic range: Viridiplantae
Expected taxonomic range: Viridiplantae
References: PMID 11060314, 17085514, 11696374

Summary (from the reference record of this pathway):
Colneleic acid and colnelenic acid are divinyl ethers derived from linoleic acid and linolenic acid by the concerted activities of 9-lipoxygenase (9-LOX) and 9-divinyl ether synthase (9-DES). The divinyl ethers act in vitro as antimicrobials. 9-DES activity has only been reported in a few solanaceae species including tomato, potato and tobacco. The potato and tobacco 9-LOX and 9-DES gene expressions are strongly induced by oomycete pathogens (reviewed in[PMID 17085514]).

Reactions in order:
1. linoleate + dioxygen => (9S)-HPODE (EC 1.13.11.58; RXN-8495)
   enzyme: linoleate 9S-lipoxygenase, encoded by Zm00040ab057400, Zm00040ab057410, Zm00040ab071970, Zm00040ab142990, Zm00040ab154930, Zm00040ab154970, Zm00040ab231460
2. (9S)-HPODE => colneleate + H2O (EC 4.2.1.121; RXN-8496)
   no enzyme is linked to this step in the database
3. α-linolenate + dioxygen => 9(S)-HPOTE (EC 1.13.11; RXN-8497)
   no enzyme is linked to this step in the database
4. 9(S)-HPOTE => colnelenate + H2O (EC 4.2.1.121; RXN-8498)
   no enzyme is linked to this step in the database

Genes (7): Zm00040ab057400, Zm00040ab057410, Zm00040ab071970, Zm00040ab142990, Zm00040ab154930, Zm00040ab154970, Zm00040ab231460
